A KEGG organism pathway
Organism: Crenobacter cavernae (Prokaryotes > Bacteria > Betaproteobacteria > Crenobacter)
Genes are placed on KEGG's reference pathway by orthology. The organism may not use every step.

[Reaction sequence 1 (genes listed for only part of it)]
1. L-Lysine => Cadaverine. Reaction R00462. No gene is listed for this step.
2. Cadaverine => 5-Aminopentanal. Reaction R12214. No gene is listed for this step.
3. 5-Aminopentanal => 5-Aminopentanoate. 5-Aminopentanal + NAD+ + H2O <=> 5-Aminopentanoate + NADH + H+ (R12215, EC 1.2.1.19). Catalysed by aminobutyraldehyde dehydrogenase: DWG20_09615.
4. 5-Aminopentanoate <=> 5-Oxopentanoate. Reaction R02274. No gene is listed for this step.
5. 5-Oxopentanoate <=> Glutarate. 5-Oxopentanoate + NAD+ + H2O <=> Glutarate + NADH + H+ (R02401, EC 1.2.1.20). Catalysed by succinate-semialdehyde dehydrogenase / glutarate-semialdehyde dehydrogenase: DWG20_00110, DWG20_02880, DWG20_07255, DWG20_12040, DWG20_12870.
6. Glutarate + 2-Oxoglutarate => (S)-2-Hydroxyglutarate + Succinate. Glutarate + 2-Oxoglutarate + Oxygen <=> (S)-2-Hydroxyglutarate + Succinate + CO2 (R12216, EC 1.14.11.64). Catalysed by glutarate dioxygenase: DWG20_12830.
7. (S)-2-Hydroxyglutarate => 2-Oxoglutarate. (S)-2-Hydroxyglutarate + Quinone <=> 2-Oxoglutarate + Hydroquinone (R12217, EC 1.1.5.13). Catalysed by (S)-2-hydroxyglutarate dehydrogenase: DWG20_12835.

[Further reactions]
Glutarate => Glutaryl-CoA. Glutarate + Succinyl-CoA <=> Glutaryl-CoA + Succinate (R13035, EC 2.8.3.-). Catalysed by glutaryl-CoA transferase: DWG20_02830.
Glutaryl-CoA => Crotonoyl-CoA. Glutaryl-CoA + Electron-transferring flavoprotein <=> Crotonoyl-CoA + Reduced electron-transferring flavoprotein + CO2 (R02488, EC 1.3.8.6). Catalysed by glutaryl-CoA dehydrogenase: DWG20_02835.
Acetoacetyl-CoA => Acetyl-CoA. 2 Acetyl-CoA <=> CoA + Acetoacetyl-CoA (R00238, EC 2.3.1.9). Catalysed by acetyl-CoA C-acetyltransferase: DWG20_13770, DWG20_10520.
L-Lysine <=> D-Lysine (R00460, EC 5.1.1.10). Catalysed by amino-acid racemase: DWG20_00505; amino-acid racemase: DWG20_03905.
(R)-2-Hydroxyglutarate <=> 2-Oxoglutarate (R13036, EC 1.1.-.-). Catalysed by (R)-2-hydroxyglutarate dehydrogenase: DWG20_01525.
[Dihydrolipoyllysine-residue succinyltransferase] S-glutaryldihydrolipoyllysine => Glutaryl-CoA. Glutaryl-CoA + Enzyme N6-(dihydrolipoyl)lysine <=> CoA + [Dihydrolipoyllysine-residue succinyltransferase] S-glutaryldihydrolipoyllysine (R02571, EC 2.3.1.61). Catalysed by 2-oxoglutarate dehydrogenase E2 component (dihydrolipoamide succinyltransferase): DWG20_00970.
Enzyme N6-(dihydrolipoyl)lysine => Enzyme N6-(lipoyl)lysine. Enzyme N6-(dihydrolipoyl)lysine + NAD+ <=> Enzyme N6-(lipoyl)lysine + NADH + H+ (R07618, EC 1.8.1.4). Catalysed by dihydrolipoyl dehydrogenase: lpdA (DWG20_00965), lpdA (DWG20_06495), DWG20_13515.
4-Trimethylammoniobutanal => 4-Trimethylammoniobutanoate. 4-Trimethylammoniobutanal + NAD+ + H2O <=> 4-Trimethylammoniobutanoate + NADH + H+ (R03283, EC 1.2.1.3). Catalysed by aldehyde dehydrogenase (NAD+): DWG20_01485.

This pathway is Lysine degradation - Crenobacter cavernae.
KEGG pathway ccah00310
Class: Metabolism > Amino acid metabolism
